Alloclostridium_intestinigallinarum_corn_gapFilled_adapted (ParkinsonLab/Chicken_microbiome): FUCDEGRA-NP
Organism: Candidatus Alloclostridium intestinigallinarum
4 reactions and 1 gene.

1. 1,2-Ethanediol:NAD+ oxidoreductase, EC 1.1.1.77
   NAD + 1,2-Ethanediol <-> H+ + NADH + Glycolaldehyde  (cytosol)
   Genes: k141_473_1555_344

2. Propane-1,2-diol:NAD+ oxidoreductase, EC 1.1.1.77
   NAD + 1,2-Propanediol <-> H+ + NADH + L-Lactaldehyde  (cytosol)
   Genes: k141_473_1555_344

3. (S)-Propane-1,2-diol:NAD+ oxidoreductase, EC 1.1.1.77
   NAD + (2S)-propane-1,2-diol <-> H+ + NADH + L-Lactaldehyde  (cytosol)
   Genes: k141_473_1555_344

4. (R)-Propane-1,2-diol:NAD+ oxidoreductase, EC 1.1.1.77
   NAD + (R)-1,2-Propanediol <-> H+ + NADH + D-Lactaldehyde  (cytosol)
   Genes: k141_473_1555_344